Organism: Solanum tuberosum
Source: MapMan bin assignment (PLAZA 5.0)

Genes assigned to this bin (1):
- PGSC0003DMG400019504

MapMan bin: Vesicle trafficking > post-Golgi trafficking > vesicle tethering > RAB5-RAB7-dependent pathway > MON1-CCZ1 RAB7 nucleotide exchange factor complex > component MON1/SAND
Identifier: 22.3.4.5.5.1
Parent bin: Vesicle trafficking > post-Golgi trafficking > vesicle tethering > RAB5-RAB7-dependent pathway > MON1-CCZ1 RAB7 nucleotide exchange factor complex
